# Arginine biosynthesis - Dyella sp. GSA-30
KEGG pathway dyg00220
Organism: Dyella sp. GSA-30 (Prokaryotes > Bacteria > other Gammaproteobacteria > Dyella)
Genes are placed on KEGG's reference pathway by orthology. The organism may not use every step.
Class: Metabolism > Amino acid metabolism

Arginine biosynthesis, glutamate => acetylcitrulline => arginine (module M00845, complete in this genome)
(1) L-Glutamate => N-Acetyl-L-glutamate. Acetyl-CoA + L-Glutamate <=> CoA + N-Acetyl-L-glutamate (R00259, EC 2.3.1.1). Catalysed by bifunctional N-acetylglutamate synthase/kinase: argB (DYGSA30_21350).
(2) N-Acetyl-L-glutamate => N-Acetyl-L-glutamate 5-phosphate. ATP + N-Acetyl-L-glutamate <=> ADP + N-Acetyl-L-glutamate 5-phosphate (R02649, EC 2.7.2.8). Catalysed by bifunctional N-acetylglutamate synthase/kinase: argB.
(3) N-Acetyl-L-glutamate 5-phosphate => N-Acetyl-L-glutamate 5-semialdehyde. N-Acetyl-L-glutamate 5-semialdehyde + Orthophosphate + NADP+ <=> N-Acetyl-L-glutamate 5-phosphate + NADPH + H+ (R03443, EC 1.2.1.38). Catalysed by N-acetyl-gamma-glutamyl-phosphate reductase: argC (DYGSA30_21360).
(4) N-Acetyl-L-glutamate 5-semialdehyde => N-Acetylornithine. N-Acetylornithine + 2-Oxoglutarate <=> N-Acetyl-L-glutamate 5-semialdehyde + L-Glutamate (R02283, EC 2.6.1.11). Catalysed by acetylornithine/N-succinyldiaminopimelate aminotransferase: argD (DYGSA30_13870).
(5) N-Acetylornithine + Carbamoyl phosphate => N-Acetyl-L-citrulline. Carbamoyl phosphate + N-Acetylornithine <=> Orthophosphate + N-Acetyl-L-citrulline (R07245, EC 2.1.3.9). Catalysed by N-acetylornithine carbamoyltransferase: argF' (DYGSA30_21310).
(6) N-Acetyl-L-citrulline => L-Citrulline. N-Acetyl-L-citrulline + H2O <=> Acetate + L-Citrulline (R09107, EC 3.5.1.16). Catalysed by acetylornithine deacetylase: argE (DYGSA30_21340).
(7) L-Citrulline + L-Aspartate => N-(L-Arginino)succinate. ATP + L-Citrulline + L-Aspartate <=> AMP + Diphosphate + N-(L-Arginino)succinate (R01954, EC 6.3.4.5). Catalysed by argininosuccinate synthase: argG (DYGSA30_21330).
(8) N-(L-Arginino)succinate => L-Arginine + Fumarate. N-(L-Arginino)succinate <=> Fumarate + L-Arginine (R01086, EC 4.3.2.1). Catalysed by argininosuccinate lyase: argH (DYGSA30_21380).

Ornithine-ammonia cycle (module M00978, partly present)
(1) Ammonia => L-Glutamine. ATP + L-Glutamate + Ammonia <=> ADP + Orthophosphate + L-Glutamine (R00253, EC 6.3.1.2). Catalysed by glutamine synthetase: glnA (DYGSA30_09160).
(2) L-Glutamine => Carbamoyl phosphate. 2 ATP + L-Glutamine + HCO3- + H2O <=> 2 ADP + Orthophosphate + L-Glutamate + Carbamoyl phosphate (R00575, EC 6.3.5.5). Catalysed by carbamoyl-phosphate synthase large subunit: carB (DYGSA30_34550); carbamoyl-phosphate synthase small subunit: carA (DYGSA30_34560).
(3) Carbamoyl phosphate => L-Citrulline. Reaction R01398. No gene is listed for this step.
(4) L-Citrulline => N-(L-Arginino)succinate. Reaction R01954 (argG), as in step 7 of module M00845.
(5) N-(L-Arginino)succinate => L-Arginine. Reaction R01086 (argH), as in step 8 of module M00845.
(6) L-Arginine => CO2 + Ammonia. Reaction R13308. No gene is listed for this step.

Further reactions
  N-Acetylornithine => L-Ornithine. N-Acetylornithine + H2O <=> Acetate + L-Ornithine (R00669, EC 3.5.1.16). Catalysed by acetylornithine deacetylase: argE.
  L-Arginine => L-Ornithine + Urea. L-Arginine + H2O <=> L-Ornithine + Urea (R00551, EC 3.5.3.1). Catalysed by arginase: argI (DYGSA30_16000).
  L-Glutamate <=> Ammonia. L-Glutamate + NAD+ + H2O <=> 2-Oxoglutarate + Ammonia + NADH + H+ (R00243, EC 1.4.1.2). Catalysed by glutamate dehydrogenase: DYGSA30_25590.
  L-Glutamine => Ammonia. L-Glutamine + H2O <=> L-Glutamate + Ammonia (R00256, EC 6.3.5.5). Catalysed by carbamoyl-phosphate synthase large subunit: carB; carbamoyl-phosphate synthase small subunit: carA.
  2-Oxoglutarate => L-Glutamate. L-Alanine + 2-Oxoglutarate <=> Pyruvate + L-Glutamate (R00258, EC 2.6.1.2). Catalysed by alanine-synthesizing transaminase: aspC (DYGSA30_02120).
  2-Oxoglutarate => L-Glutamate. L-Aspartate + 2-Oxoglutarate <=> Oxaloacetate + L-Glutamate (R00355, EC 2.6.1.1). Catalysed by aspartate aminotransferase: DYGSA30_21900.

Modules complete in this genome
  Ornithine biosynthesis, glutamate => ornithine (M00028)
  Arginine biosynthesis, glutamate => acetylcitrulline => arginine (M00845)
